A KEGG organism pathway
Organism: Solanum dulcamara (climbing nightshade) (Eukaryotes > Plants > Eudicots > Nightshade family)
Genes are placed on KEGG's reference pathway by orthology. The organism may not use every step.

## Reactions
5-Carboxy-2-pentenoyl-CoA => (3S)-3-Hydroxyadipyl-CoA. 5-Carboxy-2-pentenoyl-CoA + H2O <=> (3S)-3-Hydroxyadipyl-CoA (R06942, EC 4.2.1.17). Catalysed by enoyl-CoA hydratase: 129887364.
(3S)-3-Hydroxyadipyl-CoA => 3-Oxoadipyl-CoA. (3S)-3-Hydroxyadipyl-CoA + NAD+ <=> 3-Oxoadipyl-CoA + NADH + H+ (R06941, EC 1.1.1.157). Catalysed by 3-hydroxybutyryl-CoA dehydrogenase: 129891971.
Phenylpyruvate <=> L-Phenylalanine. L-Phenylalanine + 2-Oxoglutarate <=> Phenylpyruvate + L-Glutamate (R00694, EC 2.6.1.1, 2.6.1.5, 2.6.1.9). Catalysed by aspartate aminotransferase, chloroplastic: 129889088; tyrosine aminotransferase: 129876270, 129889761, 129877595, 129892011, 129892349, 129882273; histidinol-phosphate aminotransferase: 129871208; aspartate aminotransferase, cytoplasmic: 129889434, 129893470; aspartate aminotransferase, mitochondrial: 129877767, 129892425; bifunctional aspartate aminotransferase and glutamate/aspartate-prephenate aminotransferase: 129902433.
Phenylpyruvate => 2-Hydroxyphenylacetate. Phenylpyruvate + Oxygen <=> 2-Hydroxyphenylacetate + CO2 (R01372, EC 1.13.11.27). Catalysed by 4-hydroxyphenylpyruvate dioxygenase: 129892442, 129872202.
Phenylpyruvate <=> 2-Hydroxy-3-phenylpropenoate (R01378, EC 5.3.2.1). Catalysed by phenylpyruvate tautomerase: 129876497, 129891357, 129876572.
2-Phenylacetamide => Phenylacetic acid. 2-Phenylacetamide + H2O <=> Phenylacetic acid + Ammonia (R02540, EC 3.5.1.4). Catalysed by amidase: 129902246, 129877467, 129884453.
L-Phenylalanine => trans-Cinnamate. L-Phenylalanine <=> trans-Cinnamate + Ammonia (R00697, EC 4.3.1.24). Catalysed by phenylalanine ammonia-lyase: 129877809, 129881153, 129875908.
L-Phenylalanine => Phenethylamine. L-Phenylalanine <=> Phenethylamine + CO2 (R00699, EC 4.1.1.28, 4.1.1.53). Catalysed by aromatic-L-amino-acid/L-tryptophan decarboxylase: 129882700; phenylalanine decarboxylase: 129888409, 129889446, 129889447, 129890378, 129890379, 129890423, 129890425, 129890647.
Phenethylamine <=> Phenylacetaldehyde. Phenethylamine + Oxygen + H2O <=> Phenylacetaldehyde + Ammonia + Hydrogen peroxide (R02613, EC 1.4.3.21). Catalysed by primary-amine oxidase: 129901437, 129888980, 129889907, 129880384, 129895277.
L-Phenylalanine => Phenylacetaldehyde. L-Phenylalanine + Oxygen + H2O <=> Phenylacetaldehyde + CO2 + Ammonia + Hydrogen peroxide (R11918, EC 4.1.1.109). Catalysed by phenylacetaldehyde synthase: 129889054.

Name of this pathway: Phenylalanine metabolism - Solanum dulcamara (climbing nightshade)
KEGG pathway sdul00360
Class: Metabolism > Amino acid metabolism
